Organism: Hesseltinella vesiculosa. Proteins placed by automatic annotation (unreviewed entries).

Member: acyl-CoA oxidase (EC 1.3.3.6). Genes: DM01DRAFT_1411402 (A0A1X2G3T9), DM01DRAFT_1411049 (A0A1X2G544), DM01DRAFT_1294316 (A0A1X2G5M9), DM01DRAFT_321139 (A0A1X2GEB2), DM01DRAFT_1371208 (A0A1X2GTB8), DM01DRAFT_1332006 (A0A1X2GTN1), DM01DRAFT_1392340 (A0A1X2GVY0)
  a 2,3-saturated acyl-CoA + O2 = a (2E)-enoyl-CoA + H2O2 [RHEA:38959]

Pathway: peroxisomal fatty acid beta-oxidation (lipid metabolism) in Hesseltinella vesiculosa.
